# Amino sugar and nucleotide sugar metabolism - Rhodopirellula sp. P2
KEGG pathway rhoi00520
Organism: Rhodopirellula sp. P2 (Prokaryotes > Bacteria > Planctomycetota > Rhodopirellula)
Projected from a reference pathway through KEGG orthologs, so not all of it need apply to this organism.
Only part of this genome's gene assignments is listed here.
Class: Metabolism > Glycan biosynthesis and metabolism

[UDP-Glc biosynthesis, Glc => UDP-Glc (module M00549, complete in this genome)]
1) alpha-D-Glucose => alpha-D-Glucose 6-phosphate. ATP + alpha-D-Glucose <=> ADP + alpha-D-Glucose 6-phosphate (R01786, EC 2.7.1.2). Catalysed by glucokinase: PSR62_16200, PSR62_20095, PSR62_20755.
2) alpha-D-Glucose 6-phosphate <=> D-Glucose 1-phosphate. D-Glucose 1-phosphate <=> alpha-D-Glucose 6-phosphate (R00959, EC 5.4.2.2). Catalysed by phosphoglucomutase: PSR62_11690.
3) D-Glucose 1-phosphate <=> UDP-glucose. UTP + D-Glucose 1-phosphate <=> Diphosphate + UDP-glucose (R00289, EC 2.7.7.9). Catalysed by UTP--glucose-1-phosphate uridylyltransferase: PSR62_05510.

[GDP-Man biosynthesis, Fru-6P => GDP-Man (module M01000, complete in this genome)]
1) D-Fructose 6-phosphate <=> D-Mannose 6-phosphate. D-Mannose 6-phosphate <=> D-Fructose 6-phosphate (R00772, EC 5.3.1.8). Catalysed by mannose-6-phosphate isomerase: PSR62_03800.
2) D-Mannose 6-phosphate <=> D-Mannose 1-phosphate (R01818, EC 5.4.2.8). Catalysed by phosphomannomutase: glmM (PSR62_04080).
3) D-Mannose 1-phosphate <=> GDP-mannose. GTP + D-Mannose 1-phosphate <=> Diphosphate + GDP-mannose (R00885, EC 2.7.7.13). Catalysed by mannose-1-phosphate guanylyltransferase: PSR62_11275.

[UDP-GlcA/GalA biosynthesis, UDP-Glc => UDP-GlcA => UDP-GalA (module M00999, complete in this genome)]
1) UDP-glucose => UDP-glucuronate. UDP-glucose + H2O + 2 NAD+ <=> UDP-glucuronate + 2 NADH + 2 H+ (R00286, EC 1.1.1.22). Catalysed by UDPglucose 6-dehydrogenase: PSR62_19865.
2) UDP-glucuronate <=> UDP-D-galacturonate (R01385, EC 5.1.3.6). Catalysed by UDP-glucuronate 4-epimerase: PSR62_05205.

[UDP-GlcNAc biosynthesis, eukaryotes, Fru-6P => UDP-GlcNAc (module M00892, partly present)]
1) D-Fructose 6-phosphate => D-Glucosamine 6-phosphate. L-Glutamine + D-Fructose 6-phosphate <=> L-Glutamate + D-Glucosamine 6-phosphate (R00768, EC 2.6.1.16). Catalysed by glutamine---fructose-6-phosphate transaminase (isomerizing): glmS (PSR62_23795).
2) D-Glucosamine 6-phosphate => N-Acetyl-D-glucosamine 6-phosphate. Reaction R02058.
3) N-Acetyl-D-glucosamine 6-phosphate <=> N-Acetyl-alpha-D-glucosamine 1-phosphate. Reaction R08193.
4) N-Acetyl-alpha-D-glucosamine 1-phosphate => UDP-N-acetyl-alpha-D-glucosamine. UTP + N-Acetyl-alpha-D-glucosamine 1-phosphate <=> Diphosphate + UDP-N-acetyl-alpha-D-glucosamine (R00416, EC 2.7.7.23). Catalysed by UDP-N-acetylglucosamine/UDP-N-acetylgalactosamine diphosphorylase: PSR62_09620; UDP-N-acetylglucosamine pyrophosphorylase: PSR62_09885.

[Further reactions]
  UDP-N-acetyl-3-(1-carboxyvinyl)-D-glucosamine => UDP-N-acetylmuramate. UDP-N-acetylmuramate + NAD+ <=> UDP-N-acetyl-3-(1-carboxyvinyl)-D-glucosamine + NADH + H+ (R03191, EC 1.3.1.98). Catalysed by UDP-N-acetylmuramate dehydrogenase: PSR62_18355.
  UDP-N-acetyl-3-(1-carboxyvinyl)-D-glucosamine => UDP-N-acetylmuramate. UDP-N-acetylmuramate + NADP+ <=> UDP-N-acetyl-3-(1-carboxyvinyl)-D-glucosamine + NADPH + H+ (R03192, EC 1.3.1.98). Catalysed by UDP-N-acetylmuramate dehydrogenase: PSR62_18355.
  N-Acetyl-alpha-D-galactosamine 1-phosphate <=> UDP-N-acetyl-D-galactosamine. UTP + N-Acetyl-alpha-D-galactosamine 1-phosphate <=> Diphosphate + UDP-N-acetyl-D-galactosamine (R10183, EC 2.7.7.83). Catalysed by UDP-N-acetylglucosamine/UDP-N-acetylgalactosamine diphosphorylase: PSR62_09620.
  UDP-glucuronate => UDP-D-xylose. UDP-glucuronate <=> UDP-D-xylose + CO2 (R01384, EC 4.1.1.35). Catalysed by UDP-glucuronate decarboxylase: PSR62_16490.
  alpha-D-Galactose 1-phosphate <=> UDP-alpha-D-galactose. UDP-glucose + alpha-D-Galactose 1-phosphate <=> D-Glucose 1-phosphate + UDP-alpha-D-galactose (R00955, EC 2.7.7.12). Catalysed by UDPglucose--hexose-1-phosphate uridylyltransferase: PSR62_10285.
  UDP-glucose <=> UDP-alpha-D-galactose (R00291, EC 5.1.3.2). Catalysed by UDP-glucose 4-epimerase: galE (PSR62_11215).
  D-Glucosamine 6-phosphate => D-Fructose 6-phosphate. D-Glucosamine 6-phosphate + H2O <=> D-Fructose 6-phosphate + Ammonia (R00765, EC 3.5.99.6). Catalysed by glucosamine-6-phosphate deaminase: nagB (PSR62_15665), nagB (PSR62_16205), nagB (PSR62_18580), PSR62_20675.
  UDP-N-acetyl-alpha-D-glucosamine <=> UDP-N-acetyl-D-mannosamine (R00420, EC 5.1.3.14). Catalysed by UDP-N-acetylglucosamine 2-epimerase (non-hydrolysing): wecB (PSR62_05210).
  N-Acetyl-D-glucosamine <=> N-Acetyl-D-mannosamine (R01207, EC 5.1.3.8). Catalysed by N-acylglucosamine 2-epimerase: PSR62_15685.
  N-Acetyl-D-glucosamine 6-phosphate => D-Glucosamine 6-phosphate. N-Acetyl-D-glucosamine 6-phosphate + H2O <=> D-Glucosamine 6-phosphate + Acetate (R02059, EC 3.5.1.25). Catalysed by N-acetylglucosamine-6-phosphate deacetylase: PSR62_20670, nagA (PSR62_23975).
  Chitobiose => N-Acetyl-D-glucosamine. Chitobiose + H2O <=> 2 N-Acetyl-D-glucosamine (R00022, EC 3.2.1.52). Catalysed by hexosaminidase: PSR62_14150.
  N-Acetylmuramic acid 6-phosphate <=> N-Acetyl-D-glucosamine 6-phosphate. (R)-Lactate + N-Acetyl-D-glucosamine 6-phosphate <=> N-Acetylmuramic acid 6-phosphate + H2O (R08555, EC 4.2.1.126). Catalysed by N-acetylmuramic acid 6-phosphate etherase: murQ (PSR62_08565).
  alpha-D-Glucose 6-phosphate <=> beta-D-Fructose 6-phosphate (R02740, EC 5.3.1.9). Catalysed by glucose-6-phosphate isomerase: PSR62_21935.
  alpha-D-Glucose 6-phosphate <=> D-Fructose 6-phosphate (R13199, EC 5.3.1.9). Catalysed by glucose-6-phosphate isomerase: PSR62_21935.
  D-Glucose 1-phosphate <=> ADP-glucose. ATP + D-Glucose 1-phosphate <=> Diphosphate + ADP-glucose (R00948, EC 2.7.7.27). Catalysed by glucose-1-phosphate adenylyltransferase: PSR62_02700, glgC (PSR62_20660).
  D-Glucose 1-phosphate <=> CDP-glucose. CTP + D-Glucose 1-phosphate <=> Diphosphate + CDP-glucose (R00956, EC 2.7.7.33). Catalysed by glucose-1-phosphate cytidylyltransferase: rfbF (PSR62_02425).
  D-Glucose 1-phosphate => dTDP-glucose. dTTP + D-Glucose 1-phosphate <=> Diphosphate + dTDP-glucose (R02328, EC 2.7.7.24). Catalysed by glucose-1-phosphate thymidylyltransferase: rfbA (PSR62_18630).
  D-Fructose => D-Fructose 6-phosphate. ATP + D-Fructose <=> ADP + D-Fructose 6-phosphate (R00760, EC 2.7.1.4). Catalysed by fructokinase: PSR62_13580.

[Modules complete in this genome]
  UDP-Glc biosynthesis, Glc => UDP-Glc (M00549)
  UDP-GlcA/GalA biosynthesis, UDP-Glc => UDP-GlcA => UDP-GalA (M00999)
  GDP-Man biosynthesis, Fru-6P => GDP-Man (M01000)
